Clusters of the STRING functional association network
Organism: Staphylococcus saprophyticus
Each line gives the genes, then the name.

AMG21028.1, AMG18861.1, AMG18862.1, AMG18863.1, AMG18864.1, AMG18865.1 -> Mixed, incl. Polysaccharide biosynthesis C-terminal domain, and The ASCH domain adopts a beta-barrel fold similar to that of the PUA domain. It is thought to function as an RNA-binding domain during coactivation, RNA-processing and possibly during prokaryotic translation regulation PUBMED:16322048.
AMG18711.1, AMG18893.1, AL528_02765, AMG19663.1, AMG19664.1, AMG19665.1, AMG19666.1, AMG20185.1, AMG20198.1, AMG20525.1, AMG20526.1 -> Mixed, incl. Amino acid permease/ SLC12A domain, and Formate/nitrite transporter
AMG18893.1, AL528_02765, AMG20185.1, AMG20198.1, AMG20525.1, AMG20526.1 -> Amino acid permease/ SLC12A domain
AMG18711.1, AMG19663.1, AMG19664.1, AMG19665.1, AMG19666.1 -> Mixed, incl. Formate/nitrite transporter, and Amino acid permease, conserved site
AMG18965.1, AMG18966.1, AMG18967.1, mfd, pth -> Mixed, incl. UvrB, interaction domain, and Polysaccharide biosynthesis protein
AMG19074.1, AMG19075.1, AMG19076.1, AMG21035.1, AMG19077.1, AMG19103.1, AMG19342.1, AMG19609.1, AMG19610.1, AMG19611.1, AMG19612.1, AMG19614.1, AMG20212.1, AMG20955.1, AMG20956.1, AMG20962.1, AMG20963.1, AMG20964.1 -> Mixed, incl. L-lactate permease, and Sugar/inositol transporter
AMG19074.1, AMG19075.1, AMG19076.1, AMG21035.1, AMG19077.1, AMG19342.1, AMG19609.1, AMG19610.1, AMG19611.1, AMG19612.1, AMG19614.1 -> Mixed, incl. L-lactate permease, and Sugar/inositol transporter
AMG19342.1, AMG19609.1, AMG19610.1, AMG19611.1, AMG19612.1, AMG19614.1 -> Mixed, incl. L-lactate permease, and Sugar/inositol transporter
AMG19074.1, AMG19075.1, AMG19076.1, AMG21035.1, AMG19077.1 -> Mixed, incl. N-acetylmuramoyl-L-alanine amidase domain, and Antibiotic biosynthetic process
AMG19103.1, AMG20212.1, AMG20955.1, AMG20956.1, AMG20962.1, AMG20963.1, AMG20964.1 -> Mixed, incl. Sugar/inositol transporter, and Sodium Bile acid symporter family
AMG20029.1, AMG20030.1, AMG20031.1, AMG20032.1, AMG20033.1, AMG20034.1, AMG20035.1, AMG20068.1, AMG20069.1, AMG20070.1, AMG20071.1, AMG20072.1, AMG20073.1, AMG20074.1, AMG20075.1, AMG20076.1, AMG20077.1, AMG20078.1, AMG20079.1, AMG20080.1, AMG20081.1, AMG20082.1, AMG20083.1, AMG20084.1, AMG20085.1, AMG20086.1, AMG20087.1, AMG20088.1, AMG20089.1, AMG20090.1, AMG20091.1, AMG20092.1, AMG20093.1, AMG20094.1, AMG20694.1, AMG20695.1, AMG20696.1, AMG20697.1, AMG20698.1, AL528_10965, AMG20700.1, AMG20701.1, AMG20702.1, AMG20703.1, AMG20704.1, AMG20705.1, AMG20706.1, AMG20707.1, AMG20708.1, AMG20710.1, AMG20711.1, AMG21074.1, AMG20730.1, AMG20731.1, AMG20732.1, AMG20733.1 -> Mostly uncharacterized, incl. Helix-turn-helix XRE-family like proteins, and Extracellular region
AMG20029.1, AMG20030.1, AMG20031.1, AMG20032.1, AMG20033.1, AMG20034.1, AMG20035.1, AMG20068.1, AMG20069.1, AMG20070.1, AMG20071.1, AMG20072.1, AMG20073.1, AMG20074.1, AMG20075.1, AMG20076.1, AMG20077.1, AMG20078.1, AMG20079.1, AMG20080.1, AMG20081.1, AMG20082.1, AMG20083.1, AMG20084.1, AMG20085.1, AMG20086.1, AMG20087.1, AMG20088.1, AMG20694.1, AMG20695.1, AMG20696.1, AMG20697.1, AMG20698.1, AL528_10965, AMG20700.1, AMG20701.1, AMG20702.1, AMG20703.1, AMG20704.1, AMG20705.1, AMG20706.1, AMG20707.1, AMG20708.1, AMG20710.1, AMG20711.1, AMG21074.1, AMG20730.1, AMG20731.1, AMG20732.1, AMG20733.1 -> Mostly uncharacterized, incl. Helix-turn-helix XRE-family like proteins, and Extracellular region
AMG20068.1, AMG20069.1, AMG20070.1, AMG20071.1, AMG20072.1, AMG20073.1, AMG20074.1, AMG20075.1, AMG20076.1, AMG20077.1, AMG20078.1, AMG20079.1, AMG20080.1, AMG20081.1, AMG20082.1, AMG20083.1, AMG20084.1, AMG20085.1, AMG20086.1, AMG20087.1, AMG20088.1, AMG20694.1, AMG20695.1, AMG20696.1, AMG20697.1, AMG20698.1, AL528_10965, AMG20700.1, AMG20701.1, AMG20702.1, AMG20703.1, AMG20704.1, AMG20705.1, AMG20706.1, AMG20707.1, AMG20708.1, AMG20710.1, AMG20711.1 -> Mostly uncharacterized, incl. Extracellular region, and Phage tail protein
AMG20068.1, AMG20069.1, AMG20070.1, AMG20071.1, AMG20072.1, AMG20073.1, AMG20074.1, AMG20075.1, AMG20076.1, AMG20077.1, AMG20078.1, AMG20079.1, AMG20080.1, AMG20081.1, AMG20082.1, AMG20083.1, AMG20084.1, AMG20085.1, AMG20086.1, AMG20087.1, AMG20088.1, AL528_10965, AMG20700.1, AMG20701.1, AMG20702.1, AMG20703.1, AMG20704.1, AMG20705.1, AMG20706.1, AMG20707.1, AMG20708.1, AMG20710.1, AMG20711.1 -> Mostly uncharacterized, incl. Phage tail protein, and Prophage endopeptidase tail
AMG20068.1, AMG20069.1, AMG20070.1, AMG20071.1, AMG20072.1, AMG20073.1, AMG20074.1, AMG20075.1, AMG20076.1, AMG20077.1, AMG20078.1, AMG20079.1, AMG20080.1, AMG20081.1, AMG20082.1, AMG20083.1, AMG20084.1, AMG20085.1, AMG20086.1, AMG20087.1, AMG20088.1 -> Mostly uncharacterized, incl. Extracellular region, and HNH nucleases
AMG20068.1, AMG20069.1, AMG20070.1, AMG20071.1, AMG20072.1, AMG20073.1, AMG20074.1, AMG20075.1, AMG20076.1, AMG20077.1, AMG20078.1, AMG20079.1, AMG20080.1 -> Mostly uncharacterized, incl. HNH nucleases, and Toxin activity
AMG20069.1, AMG20070.1, AMG20072.1, AMG20073.1, AMG20074.1 -> Mixed, incl. Toxin activity, and DNA integration
AMG20082.1, AMG20083.1, AMG20084.1, AMG20086.1, AMG20087.1 -> Mixed, incl. Phage tail protein, and Parallel beta-helix repeats
AL528_10965, AMG20700.1, AMG20701.1, AMG20702.1, AMG20703.1, AMG20704.1, AMG20705.1, AMG20706.1, AMG20707.1, AMG20708.1, AMG20710.1, AMG20711.1 -> Mostly uncharacterized, incl. Phage tail protein, and Prophage endopeptidase tail
AMG20704.1, AMG20705.1, AMG20706.1, AMG20707.1, AMG20708.1, AMG20710.1 -> Mixed, incl. Proteolysis, and Carbohydrate metabolic process
AMG20694.1, AMG20695.1, AMG20696.1, AMG20697.1, AMG20698.1 -> Mixed, incl. SPP1 phage holin, and Lysozyme subfamily 2
AMG20029.1, AMG20030.1, AMG20031.1, AMG20032.1, AMG20033.1, AMG20034.1, AMG20035.1, AMG21074.1, AMG20730.1, AMG20731.1, AMG20732.1, AMG20733.1 -> Mixed, incl. Helix-turn-helix XRE-family like proteins, and Pfam phage integrase family
AMG20029.1, AMG20030.1, AMG20031.1, AMG20032.1, AMG20033.1, AMG20034.1, AMG20035.1 -> Mixed, incl. Helix-turn-helix XRE-family like proteins, and Pfam phage integrase family
AMG21074.1, AMG20730.1, AMG20731.1, AMG20732.1, AMG20733.1 -> Mixed, incl. Peptidase S24-like, and Pfam phage integrase family
AMG20089.1, AMG20090.1, AMG20091.1, AMG20092.1, AMG20093.1, AMG20094.1 -> Mixed, incl. SPP1 phage holin, and CHAP domain
recQ, AMG18987.1, recR, AMG18992.1, dnaX, AMG18994.1, ssb, dnaN, yaaA, recF, gyrB, gyrA, AMG19177.1, topB, AMG19857.1, dinB, AMG19961.1, leuS, AMG20180.1, polA, mutM, recJ, holA, AMG20487.1, lexA, recA, polC, topA, AMG20604.1, recG, AMG20814.1 -> Homologous recombination, and Topoisomerase
AMG19031.1, AMG19032.1, AMG19033.1, AMG19034.1, AMG19035.1, AMG19036.1, AMG19037.1, AMG19038.1, AMG19039.1, AMG19040.1, AMG19041.1, AMG19042.1, nrdR, AMG20195.1, dnaI, AL528_11035, AMG20713.1, AMG20714.1, AMG20715.1, AMG20716.1, AMG20717.1, AMG20718.1, AMG20719.1, AMG20720.1, AMG20721.1, AMG20722.1, AMG20723.1, AMG20724.1, AMG21073.1, AMG20725.1, AMG20726.1, AMG20727.1, AMG20728.1, AMG20729.1 -> Mostly uncharacterized, incl. Primosome complex, and Transposase activity
nrdR, AMG20195.1, dnaI, AL528_11035, AMG20713.1, AMG20714.1, AMG20715.1, AMG20716.1, AMG20717.1, AMG20718.1, AMG20719.1, AMG20720.1, AMG20721.1, AMG20722.1, AMG20723.1, AMG20724.1, AMG21073.1, AMG20725.1, AMG20726.1, AMG20727.1, AMG20728.1, AMG20729.1 -> Mixed, incl. Primosome complex, and Transposase activity
nrdR, AMG20195.1, dnaI, AMG20718.1, AMG20719.1, AMG20720.1, AMG20721.1, AMG20722.1, AMG20723.1, AMG20724.1, AMG21073.1, AMG20725.1, AMG20726.1, AMG20727.1, AMG20728.1, AMG20729.1 -> Mixed, incl. Primosome complex, and Domain of unknown function (DUF771)
AMG20718.1, AMG20719.1, AMG20720.1, AMG20722.1, AMG20723.1, AMG20724.1, AMG21073.1, AMG20725.1, AMG20726.1, AMG20727.1 -> Mixed, incl. Primosome complex, and Domain of unknown function (DUF771)
AMG20718.1, AMG20719.1, AMG20720.1, AMG20722.1, AMG20723.1 -> Mixed, incl. Primosome complex
recQ, AMG18987.1, dnaX, ssb, dnaN, AMG19177.1, topB, AMG19857.1, dinB, AMG19961.1, leuS, AMG20180.1, polA, mutM, recJ, holA, AMG20487.1, lexA, recA, polC, topA, AMG20604.1, recG, AMG20814.1 -> Homologous recombination, and DNA/RNA polymerase superfamily
recQ, ssb, AMG19177.1, topB, AMG19857.1, dinB, leuS, polA, mutM, recJ, AMG20487.1, lexA, recA, topA, AMG20604.1, recG, AMG20814.1 -> Mixed, incl. DNA/RNA polymerase superfamily, and Single-stranded DNA binding
AL528_11035, AMG20713.1, AMG20714.1, AMG20715.1, AMG20716.1, AMG20717.1 -> Mixed, incl. Transposase activity, and Carbohydrate metabolic process
AMG19031.1, AMG19032.1, AMG19033.1, AMG19034.1, AMG19035.1, AMG19036.1, AMG19037.1, AMG19038.1, AMG19039.1, AMG19040.1, AMG19041.1, AMG19042.1 -> Mixed, incl. Transposase activity, and ATP binding
AMG19031.1, AMG19032.1, AMG19033.1, AMG19034.1, AMG19035.1 -> Mixed, incl. Transposase activity
recQ, ssb, topB, AMG19857.1, leuS, topA -> DNA topoisomerase, type IA, and Single-strand binding protein family
AMG20036.1, AMG21059.1, AMG20037.1, AMG20038.1, AMG20039.1, AMG20040.1, AMG20041.1, AMG20042.1, AMG20043.1, AMG20044.1, AMG20045.1, AMG20046.1, AMG20047.1, AMG20048.1, AMG20049.1, AMG20050.1, AMG20051.1, AMG20052.1, AMG20053.1, AMG20054.1, AMG20055.1, AMG20056.1, AMG20057.1, AMG20058.1, AMG20059.1, AMG20060.1, AMG20061.1, AMG20062.1, AMG20063.1, AMG20064.1, AMG20065.1, AMG20066.1, AMG20067.1 -> Mostly uncharacterized, incl. DNA replication, and DNA alkylation
AMG20037.1, AMG20038.1, AMG20039.1, AMG20040.1, AMG20041.1, AMG20042.1, AMG20043.1, AMG20044.1, AMG20045.1, AMG20046.1, AMG20047.1, AMG20048.1, AMG20049.1, AMG20050.1, AMG20051.1, AMG20052.1, AMG20053.1, AMG20054.1, AMG20055.1, AMG20056.1, AMG20057.1, AMG20058.1 -> Mostly uncharacterized, incl. DNA replication, and DNA alkylation
AMG20037.1, AMG20038.1, AMG20039.1, AMG20040.1, AMG20041.1, AMG20042.1, AMG20043.1, AMG20044.1, AMG20045.1, AMG20046.1, AMG20047.1, AMG20048.1 -> Mostly uncharacterized, incl. Single-strand binding protein family, and DNA unwinding involved in DNA replication
